Organism: Ziziphus jujuba. Proteins placed by automatic annotation (unreviewed entries).

Sub-pathway: lipid IV(A) from (3R)-3-hydroxytetradecanoyl-[acyl-carrier-protein] and UDP-N-acetyl-alpha-D-glucosamine
Step 2 of 6: UDP-3-O-acyl-N-acetylglucosamine deacetylase (EC 3.5.1.108). Genes: LOC107429239 (A0A6P4AK14)
  a UDP-3-O-[(3R)-3-hydroxyacyl]-N-acetyl-alpha-D-glucosamine + H2O = a UDP-3-O-[(3R)-3-hydroxyacyl]-alpha-D-glucosamine + acetate [RHEA:67816]

Not placed at a step:
Other members. Genes: LOC107432953 (A0A6P4ASB1)

Pathway: lipid IV(A) biosynthesis (glycolipid biosynthesis) in Ziziphus jujuba.
